Lipopolysaccharide biosynthesis in Pedobacter sp. Leaf194
Subsystem of Pedobacter_sp__Leaf194_SEED_model (roschlec/phdproject), a genome-scale metabolic model of Pedobacter sp. Leaf194. It holds 18 reactions and 14 genes.
The model file names no subsystems; reactions are grouped by the subsystem or pathway that their identifiers have in BiGG, VMH, KEGG or MetaCyc, so a group may be only a fragment of its pathway.

1. phosphoenolpyruvate D arabinose 5 phosphate C 1 carboxyvinyltransferase phosphate hydrolysing 2 carboxy 2 oxoethyl forming (rxn02331_c0), EC 2.5.1.55, 4.1.2.16
   H2O + Phosphoenolpyruvate + D-Arabinose5-phosphate => Phosphate + 3-Deoxy-D-manno-octulosonate8-phosphate  (cytosol_0)
   Genes: fig|1736297.5.peg.3682

2. 3-Deoxy-D-manno-octulosonate-8-phosphate 8-phosphohydrolase (rxn02404_c0), EC 3.1.3.45
   H2O + 3-Deoxy-D-manno-octulosonate8-phosphate => Phosphate + KDO  (cytosol_0)
   Genes: fig|1736297.5.peg.2489

3. CTP:3-deoxy-D-manno-octulosonate cytidylyltransferase (rxn02405_c0), EC 2.7.7.38
   CTP + KDO => PPi + H+ + CMP-KDO  (cytosol_0)
   Genes: fig|1736297.5.peg.3847 or fig|1736297.5.peg.201

4. CMP 3 deoxy D manno oct 2 ulosonate KDO lipid IVA 3 deoxy D manno oct 2 ulosonate transferase (rxn03439_c0), EC 2.4.99.13
   CMP-KDO + KDO-lipid IV(A) <=> CMP + H+ + kdo2-lipid iva  (cytosol_0)
   Genes: fig|1736297.5.peg.3151

5. Endotoxin Synthesis (lauroyl transferase) (rxn06865_c0), EC 2.3.1.-, 2.3.1.241
   kdo2-lipid iva + Dodecanoyl-ACP => Lauroyl-KDO2-lipid IV(A) + ACP  (cytosol_0)
   Genes: fig|1736297.5.peg.4203 or fig|1736297.5.peg.447 or fig|1736297.5.peg.446

6. Endotoxin Synthesis (myristoyl transferase) (rxn06848_c0), EC 2.3.1.-
   Myristoyl-ACP + Lauroyl-KDO2-lipid IV(A) => ACP + kdo2-lipid a  (cytosol_0)
   Genes: unknown gene

7. CMP 3 deoxy D manno oct 2 ulosonate lipid IVA 3 deoxy D manno oct 2 ulosonate transferase (rxn03182_c0), EC 2.4.99.12
   CMP-KDO + Lipid IV(A) <=> CMP + H+ + KDO-lipid IV(A)  (cytosol_0)
   Genes: fig|1736297.5.peg.3151

8. 3 Hydroxytetradecanoly acyl carrier protein UDP N acetyl glucosamine 3 O 3 hydroxytetradecanoyltransferase (rxn06729_c0), EC 2.3.1.129
   UDP-N-acetylglucosamine + H+ + HMA => UDP-3-O-(beta-hydroxymyristoyl)-N-acetylglucosamine + ACP  (cytosol_0)
   Genes: fig|1736297.5.peg.261

9. UDP 3 O 3R 3 hydroxymyristoyl N acetylglucosamine amidohydrolase (rxn03146_c0), EC 3.5.1.108
   H2O + UDP-3-O-(beta-hydroxymyristoyl)-N-acetylglucosamine => UDP-3-O-(beta-hydroxymyristoyl)-D-glucosamine + Acetate  (cytosol_0)
   Genes: unknown gene

10. 3R 3 hydroxymyristoyl acyl carrier protein UDP 3 O 3R 3 hydroxymyristoyl alpha D glucosamine N acetyltransferase (rxn06723_c0), EC 2.3.1.191
   UDP-3-O-(beta-hydroxymyristoyl)-D-glucosamine + HMA => UDP-2,3-bis(3-hydroxytetradecanoyl)glucosamine + ACP  (cytosol_0)
   Genes: fig|1736297.5.peg.263

11. UDP 2 3 bis3 hydroxytetradecanoylglucosamine 2 3 bis 3 hydroxytetradecanoyl alpha D glucosaminyl 1 phosphate 2 3 bis3 hydroxytetradecanoyl glucosaminyltransferase (rxn03159_c0), EC 2.4.1.182
   UDP-2,3-bis(3-hydroxytetradecanoyl)glucosamine + Lipid X <=> UDP + Lipid A disaccharide  (cytosol_0)
   Genes: fig|1736297.5.peg.996

12. ATP 2 3 2 3 tetrakis3 hydroxytetradecanoyl D glucosaminyl beta D 1 6 glucosaminyl alpha phosphate 4 O phosphotransferase (rxn03181_c0), EC 2.7.1.130
   ATP + Lipid A disaccharide <=> ADP + H+ + Lipid IV(A)  (cytosol_0)
   Genes: fig|1736297.5.peg.963

13. UDP 2 3 bis3R 3 hydroxymyristoyl alpha D glucosamine 2 3 bis3R 3 hydroxymyristoyl beta D glucosaminyl 1 phosphate phosphohydrolase (rxn03130_c0), EC 3.6.1.54
   H2O + UDP-2,3-bis(3-hydroxytetradecanoyl)glucosamine => 2 H+ + UMP + Lipid X  (cytosol_0)
   Genes: fig|1736297.5.peg.378

14. D glycero beta D manno heptose 7 phosphate aldose ketose isomerase (rxn03917_c0), EC 5.3.1.28
   Sedoheptulose7-phosphate => D-Glycero-D-manno-heptose7-phosphate  (cytosol_0)
   Genes: unknown gene

15. ATP D glycero beta D manno heptose 7 phosphate 1 phosphotransferase (rxn03918_c0), EC 2.7.1.167
   D-Glycero-D-manno-heptose7-phosphate + ATP => D-Glycero-D-manno-heptose1-7-bisphosphate + H+ + ADP  (cytosol_0)
   Genes: unknown gene

16. D glycero beta D manno heptose 1 7 bisphosphate 7 phosphohydrolase (rxn03919_c0), EC 3.1.3.82
   H2O + D-Glycero-D-manno-heptose1-7-bisphosphate => Phosphate + D-Glycero-D-manno-heptose1-phosphate  (cytosol_0)
   Genes: fig|1736297.5.peg.3727

17. ATP D glycero beta D manno heptose 1 phosphate adenylyltransferase (rxn03916_c0), EC 2.7.7.70
   ATP + D-Glycero-D-manno-heptose1-phosphate => ADP-D-glycero-D-manno-heptose + PPi  (cytosol_0)
   Genes: unknown gene

18. ADP-D-glycero-D-manno-heptose 6-epimerase (rxn03511_c0), EC 5.1.3.20
   ADP-D-glycero-D-manno-heptose => ADP-L-glycero-D-manno-heptose  (cytosol_0)
   Genes: unknown gene

Genes: fig|1736297.5.peg.963, fig|1736297.5.peg.3682, fig|1736297.5.peg.2489, fig|1736297.5.peg.3727, fig|1736297.5.peg.996, fig|1736297.5.peg.263, fig|1736297.5.peg.3847, fig|1736297.5.peg.201, fig|1736297.5.peg.4203, fig|1736297.5.peg.447, fig|1736297.5.peg.446, fig|1736297.5.peg.3151, fig|1736297.5.peg.261, fig|1736297.5.peg.378